Organism: Pseudomonas taiwanensis. Proteins placed by automatic annotation (unreviewed entries).

Sub-pathway: 7,8-dihydroneopterin triphosphate from GTP
Step 1 of 1: GTP cyclohydrolase I (EC 3.5.4.16). Genes: folE (ICN73_13365, A0A7L9G930), folE (ICN73_17170, A0A7L9GAX7), folE2 (ICN73_19165, A0A7L9GCG2)
  GTP + H2O = 7,8-dihydroneopterin 3'-triphosphate + formate + H(+) [RHEA:17473]

Pathway: 7,8-dihydroneopterin triphosphate biosynthesis (cofactor biosynthesis) in Pseudomonas taiwanensis.
